EMBL GEMs Xenophilus azovorans DSM 13620: Valine, leucine and isoleucine degradation
Organism: Xenophilus azovorans DSM 13620
5 reactions and 5 genes.
The model file names no subsystems; reactions are grouped by the subsystem or pathway that their identifiers have in BiGG, VMH, KEGG or MetaCyc, so a group may be only a fragment of its pathway.

1. 3-hydroxyacyl-CoA dehydratase (3-hydroxyisobutyryl-CoA) (mitochondria) (ECOAH12), EC 4.2.1.17
   H2O + 2-Methylprop-2-enoyl-CoA => (S)-3-Hydroxyisobutyryl-CoA  (cytosol)

2. 2 Methylprop 2 enoyl CoA  2 Methylbut 2 enoyl CoA (ECOAH9ir), EC 4.2.1.17
   H2O + Trans-2-Methylbut-2-enoyl-CoA <=> (S)-3-Hydroxy-2-methylbutyryl-CoA  (cytosol)
   Genes: WP_038200763.1 or WP_038206497.1

3. 3 hydroxyacyl CoA dehydrogenase  2 Methylacetoacetyl CoA (HACD9), EC 1.1.1.35
   Nicotinamide adenine dinucleotide + (S)-3-Hydroxy-2-methylbutyryl-CoA <=> H+ + Nicotinamide adenine dinucleotide - reduced + 2-Methyl-3-acetoacetyl-CoA  (cytosol)
   Genes: WP_038214532.1

4. 2-Methylacetyl-CoA thiolase (MACCOAT), EC 2.3.1.9
   Coenzyme A + 2-Methyl-3-acetoacetyl-CoA => Acetyl-CoA + Propanoyl-CoA  (cytosol)
   Genes: WP_038212823.1 or WP_038214530.1

5. 2-oxoisovalerate dehydrogenase (acylating; 3-methyl-2-oxopentanoate) (OIVD3), EC 1.2.1.25
   (S)-3-Methyl-2-oxopentanoate + Coenzyme A + Nicotinamide adenine dinucleotide => CO2 + Nicotinamide adenine dinucleotide - reduced + 2-Methylbutanoyl-CoA  (cytosol)